Galactose metabolism in Chloropsis hardwickii

Class: Carbohydrate metabolism. Proteins placed by automatic annotation (unreviewed entries).

Member: aldose 1-epimerase (EC 5.1.3.3). Genes: Galm (CHLHAR_R11155, A0A850V8U2)
  alpha-D-glucose = beta-D-glucose [RHEA:10264]
  alpha-D-galactose = beta-D-galactose [RHEA:28675]
Member: UDP-glucose--hexose-1-phosphate uridylyltransferase (EC 2.7.7.12). Genes: Galt (CHLHAR_R08812, A0A850UHC6)
  alpha-D-galactose 1-phosphate + UDP-alpha-D-glucose = alpha-D-glucose 1-phosphate + UDP-alpha-D-galactose [RHEA:13989]
Member: UDP-glucose 4-epimerase (EC 5.1.3.2); UDP-N-acetylglucosamine 4-epimerase (EC 5.1.3.7). Genes: Gale_0 (CHLHAR_R15242, A0A850V4V4), Gale_1 (CHLHAR_R14802, A0A850VEM6), Gale_2 (CHLHAR_R14370, A0A850VFB7)
  UDP-alpha-D-glucose = UDP-alpha-D-galactose [RHEA:22168]
  UDP-N-acetyl-alpha-D-glucosamine = UDP-N-acetyl-alpha-D-galactosamine [RHEA:20517]
